L-histidine degradation into L-glutamate in Microbulbifer thermotolerans

Class: Amino-acid degradation. Proteins placed by automatic annotation (unreviewed entries).

Sub-pathway: N-formimidoyl-L-glutamate from L-histidine
Step 1 of 3: histidine ammonia-lyase (EC 4.3.1.3). Genes: hutH (A3224_14790, A0A143HQA0)
  L-histidine = trans-urocanate + NH4(+) [RHEA:21232]
Step 2 of 3: urocanate hydratase (EC 4.2.1.49). Genes: hutU (A3224_14785, A0A143HQI4)
  4-imidazolone-5-propanoate = trans-urocanate + H2O [RHEA:13101]
Step 3 of 3: imidazolonepropionase (EC 3.5.2.7). Genes: hutI (A3224_14775, A0A143HPR6)
  4-imidazolone-5-propanoate + H2O = N-formimidoyl-L-glutamate [RHEA:23660]

Sub-pathway: L-glutamate from N-formimidoyl-L-glutamate (hydrolase route)
Step 1 of 1: formimidoylglutamase (EC 3.5.3.8). Genes: hutG (A3224_14770, A0A143HQA6)
  N-formimidoyl-L-glutamate + H2O = formamide + L-glutamate [RHEA:22492]
